EMBL GEMs Pedobacter luteus DSM 22385: Oxidative Phosphorylation
Organism: Pedobacter luteus DSM 22385
13 reactions and 17 genes.
The model file names no subsystems; reactions are grouped by the subsystem or pathway that their identifiers have in BiGG, VMH, KEGG or MetaCyc, so a group may be only a fragment of its pathway.

1. Calcium transport via ABC system (CA2abc), EC 3.6.3.8
   ATP [cytosol] + H2O [cytosol] + Calcium [extracellular space] => ADP [cytosol] + Calcium [cytosol] + H+ [cytosol] + Phosphate [cytosol]
   Genes: WP_079702512.1

2. Formate Dehydrogenase (menaquinone-8: 2 protons) (FDH3), EC 1.2.2.1
   Formate [cytosol] + 3 H+ [cytosol] + Menaquinone 8 [cytosol] => CO2 [cytosol] + Menaquinol 8 [cytosol] + 2 H+ [extracellular space]

3. Glucose dehydrogenase (ubiquinone-8 as acceptor) (GLCDe)
   Ubiquinone-8 [cytosol] + D-Glucose [extracellular space] + H2O [extracellular space] => Ubiquinol-8 [cytosol] + D-Gluconate [extracellular space] + H+ [extracellular space]
   Genes: WP_079703405.1

4. Glucose dehydrogenase (ubiquinone-8 as acceptor) (periplasm) (GLCDpp)
   Ubiquinone-8 [cytosol] + D-Glucose [periplasm] + H2O [periplasm] => Ubiquinol-8 [cytosol] + D-Gluconate [periplasm] + H+ [periplasm]
   Genes: WP_079701468.1 or WP_079701959.1 or WP_079703405.1

5. L-Lactate dehydrogenase (ubiquinone) (L_LACD2), EC 1.1.2.3
   L-Lactate + Ubiquinone-8 => Pyruvate + Ubiquinol-8  (cytosol)
   Genes: (WP_079701047.1 and WP_079701195.1 and WP_079702973.1) or (WP_079701195.1 and WP_079702973.1 and WP_079703308.1)

6. L-Lactate dehydrogenase (menaquinone) (L_LACD3), EC 1.1.2.3
   L-Lactate + Menaquinone 8 => Menaquinol 8 + Pyruvate  (cytosol)
   Genes: (WP_079701047.1 and WP_079701195.1 and WP_079702973.1) or (WP_079701195.1 and WP_079702973.1 and WP_079703308.1)

7. NADH dehydrogenase (menaquinone-8 & 0 protons) (NADH10)
   H+ + Menaquinone 8 + NADH => Menaquinol 8 + NAD+  (cytosol)
   Genes: WP_079701588.1

8. NADH dehydrogenase (ubiquinone-8 ) (NADH5)
   H+ + NADH + Ubiquinone-8 => NAD+ + Ubiquinol-8  (cytosol)
   Genes: WP_079700697.1 or WP_079701588.1

9. NADH dehydrogenase (demethylmenaquinone-8 & 0 protons) (NADH9)
   2-Demethylmenaquinone 8 + H+ + NADH => 2-Demethylmenaquinol 8 + NAD+  (cytosol)
   Genes: WP_079701588.1

10. NAD transhydrogenase (NADTRHD), EC 1.6.1.3
   NAD+ + NADPH => NADH + NADP+  (cytosol)
   Genes: (WP_079701390.1 and WP_079701392.1) or (WP_079701390.1 and WP_079701391.1 and WP_079701392.1)

11. NAD(P) transhydrogenase (THD2), EC 1.6.1.1
   NADH [cytosol] + NADP+ [cytosol] + 2 H+ [extracellular space] => 2 H+ [cytosol] + NAD+ [cytosol] + NADPH [cytosol]
   Genes: WP_079701390.1 and WP_079701392.1

12. NAD(P) transhydrogenase (periplasm) (THD2pp), EC 1.6.1.1
   NADH [cytosol] + NADP+ [cytosol] + 2 H+ [periplasm] => 2 H+ [cytosol] + NAD+ [cytosol] + NADPH [cytosol]
   Genes: WP_079701390.1 and WP_079701392.1

13. Thioredoxin reductase (NADPH) (TRDR), EC 1.8.1.9
   H+ + NADPH + Oxidized thioredoxin => NADP+ + Reduced thioredoxin  (cytosol)
   Genes: WP_079701478.1 or WP_079701546.1 or WP_079701586.1 or (WP_079700654.1 and WP_079701546.1)

Genes: WP_079702512.1, WP_079703405.1, WP_079701468.1, WP_079701959.1, WP_079701047.1, WP_079701195.1, WP_079702973.1, WP_079703308.1, WP_079701588.1, WP_079700697.1, WP_079701390.1, WP_079701392.1, WP_079701391.1, WP_079701478.1, WP_079701546.1, WP_079701586.1, WP_079700654.1